Organism: Trochodendron aralioides
Source: MapMan bin assignment (PLAZA 5.0)

Component ELF7/PAF1 (3):
TAR623G0538 TAR369G0672 TAR633G2449

Component VIP4/LEO1 (2):
TAR622G0763 TAR374G0643

Component VIP5/RTF1 (2):
TAR627G0572 TAR629G2996

Component VIP6/CTR9 (3):
TAR383G0903, TAR383G0300, TAR383G1047

Component CDC73/PHP (2):
TAR365G0539, TAR636G0889

Component VIP3/SKI8 (1):
TAR624G0089

MapMan bin: RNA biosynthesis > RNA polymerase II-dependent transcription > transcription elongation > PAF1C transcription initiation and elongation complex
Identifier: 15.3.5.1
Parent bin: RNA biosynthesis > RNA polymerase II-dependent transcription > transcription elongation
Child terms with annotated genes: RNA biosynthesis > RNA polymerase II-dependent transcription > transcription elongation > PAF1C transcription initiation and elongation complex > component ELF7/PAF1 (3); RNA biosynthesis > RNA polymerase II-dependent transcription > transcription elongation > PAF1C transcription initiation and elongation complex > component VIP4/LEO1 (2); RNA biosynthesis > RNA polymerase II-dependent transcription > transcription elongation > PAF1C transcription initiation and elongation complex > component VIP5/RTF1 (2); RNA biosynthesis > RNA polymerase II-dependent transcription > transcription elongation > PAF1C transcription initiation and elongation complex > component VIP6/CTR9 (3); RNA biosynthesis > RNA polymerase II-dependent transcription > transcription elongation > PAF1C transcription initiation and elongation complex > component CDC73/PHP (2); RNA biosynthesis > RNA polymerase II-dependent transcription > transcription elongation > PAF1C transcription initiation and elongation complex > component VIP3/SKI8 (1)
